Molybdopterin biosynthesis in Gulosibacter macacae

Class: Cofactor biosynthesis. Proteins placed by automatic annotation (unreviewed entries).

Member: molybdopterin molybdotransferase (EC 2.10.1.1). Genes: EG850_11925 (A0A3P3VTH0)
  adenylyl-molybdopterin + molybdate = Mo-molybdopterin + AMP + H(+) [RHEA:35047]
Member: GTP 3',8-cyclase (EC 4.1.99.22). Genes: moaA (EG850_05580, A0A3P3VY99)
  GTP + AH2 + S-adenosyl-L-methionine = (8S)-3',8-cyclo-7,8-dihydroguanosine 5'-triphosphate + 5'-deoxyadenosine + L-methionine + A + H(+) [RHEA:49576]
Member: cyclic pyranopterin monophosphate synthase (EC 4.6.1.17). Genes: moaC (EG850_07475, A0A3P3VVM0)
  (8S)-3',8-cyclo-7,8-dihydroguanosine 5'-triphosphate = cyclic pyranopterin phosphate + diphosphate [RHEA:49580]
